Pyrimidine salvage in Pseudoduganella albidiflava DSM 17472

Genome GCF_004322755.1 (Betaproteobacteria); 9 of 11 orthologous groups present.

- Cdd, Cytidine deaminase (COG0295; EC 3.5.4.5): EYF70_RS23415 (WP_131147539.1, 135 aa)
- SsnA, Cytosine deaminase (COG0402; EC 3.5.4.1): EYF70_RS01535 (WP_131143819.1, 471 aa), EYF70_RS02840 (WP_131144046.1, 485 aa), EYF70_RS02855 (WP_131144049.1, 458 aa), EYF70_RS03615 (WP_131144181.1, 427 aa), EYF70_RS07090 (WP_131144784.1, 469 aa), EYF70_RS16645 (WP_131146402.1, 622 aa), EYF70_RS23525 (WP_131147558.1, 436 aa)
- Upp, Uracil phosphoribosyltransferase (COG0035; EC 2.4.2.9): EYF70_RS13640 (WP_131145896.1, 216 aa)
- PyrR, Uracil phosphoribosyltransferase (COG2065; EC 2.4.2.9): EYF70_RS02315 (WP_131143954.1, 173 aa)
- Udk, Uridine kinase (COG0572; EC 2.7.1.48): EYF70_RS08775 (WP_131145057.1, 213 aa)
- DeoA, Thymidine phosphorylase (COG0213; EC 2.4.2.4): EYF70_RS23420 (WP_131147540.1, 454 aa)
- NrdB, Ribonucleotide reductase beta subunit (COG0208; EC 1.17.4.1): EYF70_RS02130 (WP_131143921.1, 372 aa)
- NrdA, Ribonucleotide reductase alpha subunit (COG0209; EC 1.17.4.1): EYF70_RS02125 (WP_131143920.1, 984 aa)
- Tdk, Thymidine kinase (COG1435; EC 2.7.1.21): EYF70_RS14610 (WP_131146066.1, 184 aa)
Not found in this genome: Udp (COG2820), URH1 (COG1957)
